Biotin biosynthesis in Faecalibacillus intestinalis 14EGH31

Genome GCF_015097455.1 (Erysipelotrichia); 2 of 8 orthologous groups present.

- UbiE, Ubiquinone/menaquinone biosynthesis C-methylase UbiE/MenG (COG2226): Fi14EGH31_RS00685 (WP_117347661.1, 217 aa), Fi14EGH31_RS00920 (WP_117347631.1, 387 aa), Fi14EGH31_RS06835 (WP_147339015.1, 235 aa), Fi14EGH31_RS09935 (WP_107028932.1, 255 aa), Fi14EGH31_RS11735 (WP_032089912.1, 352 aa), Fi14EGH31_RS13995 (WP_022000832.1, 269 aa)
- BirA2, Biotin-protein ligase (COG0340; EC 6.3.4.15): Fi14EGH31_RS03530 (WP_117481207.1, 229 aa)
Not found in this genome: CypX (COG2124), BioW (COG1424), BioF (COG0156), BioA (COG0161), BioD (COG0132), BioB (COG0502)
